AGORA2 Paeniclostridium sordellii R27882: Vitamin B2 metabolism
Organism: Paeniclostridium sordellii R27882
9 reactions and 8 genes.
Reactions are grouped by the subsystem they have in other AGORA2 strains.

1. 3,4-Dihydroxy-2-butanone-4-phosphate synthase (DB4PS), EC 4.1.99.12
   D-ribulose 5-phosphate(2-) -> 3,4-dihydroxy-2-butanone 4-phosphate + Formate + H+  (cytoplasm)
   Genes: Paeniclostridium_sordellii_R27882__.RAST.CDS.2002 and Paeniclostridium_sordellii_R27882__.RAST.CDS.2002
   MetaNetX MNXR26412

2. riboflavin synthase (RBFSa), EC 2.5.1.9
   4-(1-D-Ribitylamino)-5-aminouracil + 3,4-dihydroxy-2-butanone 4-phosphate -> 6,7-Dimethyl-8-(1-D-ribityl)lumazine + 2 H2O + phosphate  (cytoplasm)
   Genes: Paeniclostridium_sordellii_R27882__.RAST.CDS.2001
   MetaNetX MNXR82301

3. riboflavin synthase (RBFSb), EC 2.5.1.9
   2 6,7-Dimethyl-8-(1-D-ribityl)lumazine -> 4-(1-D-Ribitylamino)-5-aminouracil + Riboflavin  (cytoplasm)
   Genes: Paeniclostridium_sordellii_R27882__.RAST.CDS.2003
   MetaNetX MNXR84099

4. Riboflavin Kinase (RBFK), EC 2.7.1.26
   ATP + Riboflavin -> ADP + FMN + H+  (cytoplasm)
   Genes: Paeniclostridium_sordellii_R27882__.RAST.CDS.420 and Paeniclostridium_sordellii_R27882__.RAST.CDS.420
   KEGG R00549; MetaNetX MNXR103429

5. FMN Adenylyltransferase (FMNAT), EC 2.7.7.2
   ATP + FMN + H+ -> FAD + Diphosphate  (cytoplasm)
   Genes: Paeniclostridium_sordellii_R27882__.RAST.CDS.420 and Paeniclostridium_sordellii_R27882__.RAST.CDS.420
   Rhea 17240; KEGG R00161; MetaNetX MNXR95501

6. GTP cyclohydrolase II (GTPCII), EC 3.5.4.25
   GTP + 3 H2O -> 2,5-Diamino-6-hydroxy-4-(5-phosphoribosylamino)-pyrimidine + Formate + 2 H+ + Diphosphate  (cytoplasm)
   Genes: Paeniclostridium_sordellii_R27882__.RAST.CDS.2002
   MetaNetX MNXR2835

7. diaminohydroxyphosphoribosylaminopyrimidine deaminase (DHPPDA), EC 3.5.4.26
   2,5-Diamino-6-hydroxy-4-(5-phosphoribosylamino)-pyrimidine + H2O + H+ -> 5-Amino-6-(5-phosphoribosylamino)uracil + Ammonium  (cytoplasm)
   Genes: Paeniclostridium_sordellii_R27882__.RAST.CDS.2004 and Paeniclostridium_sordellii_R27882__.RAST.CDS.2004
   MetaNetX MNXR82287

8. 5-amino-6-(5-phosphoribosylamino)uracil reductase (APRAUR), EC 1.1.1.193
   5-Amino-6-(5-phosphoribosylamino)uracil + H+ + NADPH -> 5-Amino-6-(5-phosphoribitylamino)uracil + NADP+  (cytoplasm)
   Genes: Paeniclostridium_sordellii_R27882__.RAST.CDS.2004
   MetaNetX MNXR745

9. GTP diphosphokinase (GTPDPK), EC 2.7.6.5
   ATP + GTP -> AMP + Guanosine 3-diphosphate 5-triphosphate + H+  (cytoplasm)
   Genes: Paeniclostridium_sordellii_R27882__.RAST.CDS.3158 or Paeniclostridium_sordellii_R27882__.RAST.CDS.2980 or Paeniclostridium_sordellii_R27882__.RAST.CDS.2685
   MetaNetX MNXR69192